16S rRNA modification in Cyclonatronum proteinivorum Omega

Genome GCF_003353065.1 (Other_Bacteria); 11 of 16 orthologous groups present.

- RsmA, 16S rRNA A1518 and A1519 N6-dimethyltransferase RsmA/KsgA/DIM1 (COG0030; EC 2.1.1.182): CYPRO_RS07735 (WP_114984069.1, 255 aa)
  adenosine(1518)/adenosine(1519) in 16S rRNA + 4 S-adenosyl-L-methionine = N(6)-dimethyladenosine(1518)/N(6)-dimethyladenosine(1519) in 16S rRNA + 4 S-adenosyl-L-homocysteine + 4 H(+)
- RsmB, 16S rRNA C967 or C1407 C5-methylase, RsmB/RsmF family (COG0144; EC 2.1.1.176): CYPRO_RS11365 (WP_114984722.1, 439 aa)
  cytidine(967) in 16S rRNA + S-adenosyl-L-methionine = 5-methylcytidine(967) in 16S rRNA + S-adenosyl-L-homocysteine + H(+)
- RsmC, 16S rRNA G1207 or 23S rRNA G1835 methylase RsmC/RlmG (COG2813; EC 2.1.1.172;EC 2.1.1.174): CYPRO_RS00975 (WP_114982725.1, 393 aa)
  guanosine(1207) in 16S rRNA + S-adenosyl-L-methionine = N(2)-methylguanosine(1207) in 16S rRNA + S-adenosyl-L-homocysteine + H(+); guanosine(1835) in 23S rRNA + S-adenosyl-L-methionine = N(2)-methylguanosine(1835) in 23S rRNA + S-adenosyl-L-homocysteine + H(+)
- RsmD, 16S rRNA G966 N2-methylase RsmD (COG0742; EC 2.1.1.171): CYPRO_RS01520 (WP_114982883.1, 195 aa)
  guanosine(966) in 16S rRNA + S-adenosyl-L-methionine = N(2)-methylguanosine(966) in 16S rRNA + S-adenosyl-L-homocysteine + H(+)
- RsmE, 16S rRNA U1498 N3-methylase RsmE (COG1385; EC 2.1.1.193): CYPRO_RS10915 (WP_114984644.1, 248 aa)
  uridine(1498) in 16S rRNA + S-adenosyl-L-methionine = N(3)-methyluridine(1498) in 16S rRNA + S-adenosyl-L-homocysteine + H(+)
- RsmG, 16S rRNA G527 N7-methylase RsmG (COG0357; EC 2.1.1.170): CYPRO_RS00930 (WP_164682426.1, 220 aa)
  guanosine(527) in 16S rRNA + S-adenosyl-L-methionine = N(7)-methylguanosine(527) in 16S rRNA + S-adenosyl-L-homocysteine
- RmsH, 16S rRNA C1402 N4-methylase RsmH (COG0275; EC 2.1.1.199): CYPRO_RS05320 (WP_114983618.1, 308 aa)
  cytidine(1402) in 16S rRNA + S-adenosyl-L-methionine = N(4)-methylcytidine(1402) in 16S rRNA + S-adenosyl-L-homocysteine + H(+)
- RsmI, 16S rRNA C1402 (ribose-2'-O) methylase RsmI (COG0313; EC 2.1.1.198): CYPRO_RS06930 (WP_114983921.1, 264 aa), CYPRO_RS09780 (WP_114984443.1, 252 aa)
  cytidine(1402) in 16S rRNA + S-adenosyl-L-methionine = 2'-O-methylcytidine(1402) in 16S rRNA + S-adenosyl-L-homocysteine + H(+)
- RimM, 16S rRNA maturation factor RimM (COG0806): CYPRO_RS13860 (WP_114985180.1, 177 aa)
- RsuA, 16S rRNA U516 or 23S rRNA U2605 pseudouridylate synthase RsuA (COG1187; EC 5.4.99.19): CYPRO_RS00315 (WP_240644797.1, 319 aa), CYPRO_RS03760 (WP_114983354.1, 320 aa)
  uridine(516) in 16S rRNA = pseudouridine(516) in 16S rRNA
- YbeY, 16S rRNA maturation RNase YbeY (COG0319): CYPRO_RS09000 (WP_270049204.1, 132 aa)
Not found in this genome: IMP4 (COG2136), Nop10 (COG2260), Tsr3 (COG2042), GAR1 (COG3277), RlmE (COG0293)
